Heme O biosynthesis in Achromobacter animicus

Class: Porphyrin-containing compound metabolism. Proteins placed by automatic annotation (unreviewed entries).

Sub-pathway: heme O from protoheme
Step 1 of 1: heme o synthase (EC 2.5.1.141). Genes: ctaB (LMG26690_03058, A0A6S7BCY1)
  heme b + (2E,6E)-farnesyl diphosphate + H2O = Fe(II)-heme o + diphosphate [RHEA:28070]
